L-valine biosynthesis in Frigidibacter mobilis

Class: Amino-acid biosynthesis. Proteins placed by automatic annotation (unreviewed entries).

Sub-pathway: L-valine from pyruvate
Step 1 of 4: acetolactate synthase (EC 2.2.1.6). Genes: AKL17_2111 (A0A159Z2P8), AKL17_2113 (A0A165SM62)
  2 pyruvate + H(+) = (2S)-2-acetolactate + CO2 [RHEA:25249]
Step 2 of 4: ketol-acid reductoisomerase (NADP(+)) (EC 1.1.1.86); ketol-acid reductoisomerase [NAD(P)(+)] (EC 1.1.1.383). Genes: ilvC (AKL17_2698, A0A159Z435)
  (2R)-2,3-dihydroxy-3-methylbutanoate + NADP(+) = (2S)-2-acetolactate + NADPH + H(+) [RHEA:22068]
  (2R,3R)-2,3-dihydroxy-3-methylpentanoate + NADP(+) = (S)-2-ethyl-2-hydroxy-3-oxobutanoate + NADPH + H(+) [RHEA:13493]
Step 3 of 4: dihydroxy-acid dehydratase (EC 4.2.1.9). Genes: ilvD (AKL17_4707, A0A159Z8Q6)
  (2R,3R)-2,3-dihydroxy-3-methylpentanoate = (S)-3-methyl-2-oxopentanoate + H2O [RHEA:27694]
  (2R)-2,3-dihydroxy-3-methylbutanoate = 3-methyl-2-oxobutanoate + H2O [RHEA:24809]
Step 4 of 4: branched-chain-amino-acid transaminase (EC 2.6.1.42). Genes: ilvE (AKL17_4279, A0A159Z7P8)
  L-valine + 2-oxoglutarate = 3-methyl-2-oxobutanoate + L-glutamate [RHEA:24813]
  L-leucine + 2-oxoglutarate = 4-methyl-2-oxopentanoate + L-glutamate [RHEA:18321]
  L-isoleucine + 2-oxoglutarate = (S)-3-methyl-2-oxopentanoate + L-glutamate [RHEA:24801]
